Organism: Rothia aeria F0474. Proteins placed by automatic annotation (unreviewed entries).

Sub-pathway: CoA from (R)-pantothenate
Step 1 of 5: pantothenate kinase (EC 2.7.1.33). Genes: coaA (HMPREF1324_1395, I0URF0)
  (R)-pantothenate + ATP = (R)-4'-phosphopantothenate + ADP + H(+) [RHEA:16373]
Step 3 of 5: phosphopantothenoylcysteine decarboxylase (EC 4.1.1.36); phosphopantothenate--cysteine ligase (CTP) (EC 6.3.2.5). Genes: coaBC (HMPREF1324_0867, I0UVR7)
  N-[(R)-4-phosphopantothenoyl]-L-cysteine + H(+) = (R)-4'-phosphopantetheine + CO2 [RHEA:16793]
  (R)-4'-phosphopantothenate + L-cysteine + CTP = N-[(R)-4-phosphopantothenoyl]-L-cysteine + CMP + diphosphate + H(+) [RHEA:19397]
Step 4 of 5: pantetheine-phosphate adenylyltransferase (EC 2.7.7.3). Genes: coaD (HMPREF1324_1858, I0UTP1)
  (R)-4'-phosphopantetheine + ATP + H(+) = 3'-dephospho-CoA + diphosphate [RHEA:19801]
Step 5 of 5: dephospho-CoA kinase (EC 2.7.1.24). Genes: coaE (HMPREF1324_0724, I0UW91)
  3'-dephospho-CoA + ATP = ADP + CoA + H(+) [RHEA:18245]

Pathway: coenzyme A biosynthesis (cofactor biosynthesis) in Rothia aeria F0474.
